L-valine biosynthesis in Camelimonas lactis

Class: Amino-acid biosynthesis. Proteins placed by automatic annotation (unreviewed entries).

Sub-pathway: L-valine from pyruvate
Step 1 of 4: acetolactate synthase (EC 2.2.1.6). Genes: EV666_11615 (A0A4R2GLQ6), EV666_11613 (A0A4R2GLV4)
  2 pyruvate + H(+) = (2S)-2-acetolactate + CO2 [RHEA:25249]
Step 2 of 4: ketol-acid reductoisomerase (NADP(+)) (EC 1.1.1.86); ketol-acid reductoisomerase [NAD(P)(+)] (EC 1.1.1.383). Genes: ilvC (EV666_11611, A0A4V2RWT6)
  (2R)-2,3-dihydroxy-3-methylbutanoate + NADP(+) = (2S)-2-acetolactate + NADPH + H(+) [RHEA:22068]
  (2R,3R)-2,3-dihydroxy-3-methylpentanoate + NADP(+) = (S)-2-ethyl-2-hydroxy-3-oxobutanoate + NADPH + H(+) [RHEA:13493]
Step 3 of 4: dihydroxy-acid dehydratase (EC 4.2.1.9). Genes: ilvD (EV666_10286, A0A4R2GVV9), ilvD (EV666_10128, A0A4R2GX56)
  (2R,3R)-2,3-dihydroxy-3-methylpentanoate = (S)-3-methyl-2-oxopentanoate + H2O [RHEA:27694]
  (2R)-2,3-dihydroxy-3-methylbutanoate = 3-methyl-2-oxobutanoate + H2O [RHEA:24809]
Step 4 of 4: branched-chain-amino-acid transaminase (EC 2.6.1.42). Genes: ilvE (EV666_10619, A0A4R2GSV7)
  L-isoleucine + 2-oxoglutarate = (S)-3-methyl-2-oxopentanoate + L-glutamate [RHEA:24801]
  L-valine + 2-oxoglutarate = 3-methyl-2-oxobutanoate + L-glutamate [RHEA:24813]
  L-leucine + 2-oxoglutarate = 4-methyl-2-oxopentanoate + L-glutamate [RHEA:18321]
